# Carotenoid biosynthesis - Komagataeibacter xylinus
KEGG pathway gxl00906
Organism: Komagataeibacter xylinus (Prokaryotes > Bacteria > Alphaproteobacteria > Komagataeibacter)
The steps and any description are KEGG's general ones. This genome's genes are matched to them by orthology.
Class: Metabolism > Metabolism of terpenoids and polyketides

[Reactions]
Geranylgeranyl diphosphate => Prephytoene diphosphate. 2 Geranylgeranyl diphosphate <=> Diphosphate + Prephytoene diphosphate (R02065, EC 2.5.1.32). Catalysed by 15-cis-phytoene synthase: H845_509.
Prephytoene diphosphate => 15-cis-Phytoene. Prephytoene diphosphate <=> Diphosphate + 15-cis-Phytoene (R04218, EC 2.5.1.32). Catalysed by 15-cis-phytoene synthase: H845_509.
Prephytoene diphosphate => 15-cis-Phytoene. Prephytoene diphosphate <=> all-trans-Phytoene + Diphosphate (R07270, EC 2.5.1.32). Catalysed by 15-cis-phytoene synthase: H845_509.
